D-alanine biosynthesis in Paenalkalicoccus suaedae

Class: Amino-acid biosynthesis. Proteins placed by automatic annotation (unreviewed entries).

Sub-pathway: D-alanine from L-alanine
Step 1 of 1: alanine racemase (EC 5.1.1.1). Genes: alr (FLK61_25815, A0A859FAD1)
  L-alanine = D-alanine [RHEA:20249]
